CMP phosphorylation

Organism: Oropetium thomaeum
Source: OthomaeumCyc enzyme list, placed on PMN pathways by enzyme name (computationally predicted pathway/genome database)

Identifier: PWY-7205
Pathway class: Pyrimidine Nucleotide Salvage
Part of: superpathway of pyrimidine ribonucleosides salvage
Linked pathways: CMP -> pyrimidine ribonucleosides salvage I
Evidence in the reference record: experimental

Steps:
1. ATP + CMP <=> ADP + CDP (EC 2.7.4.14, 2.7.4.25; RXN-11832)
   enzyme: CMP kinase, encoded by Oropetium_20150105_10512, Oropetium_20150105_16895, Oropetium_20150105_26923, Oropetium_20150105_04398, Oropetium_20150105_23797
2. ATP + CDP => ADP + CTP (EC 2.7.4.6; CDPKIN-RXN)
   no enzyme is linked to this step in the database

Genes (5): Oropetium_20150105_10512, Oropetium_20150105_16895, Oropetium_20150105_26923, Oropetium_20150105_04398, Oropetium_20150105_23797
